# Mannose type O-glycan biosynthesis - Ochotona princeps (American pika)
KEGG pathway opi00515
Organism: Ochotona princeps (American pika) (Eukaryotes > Animals > Mammals > Lagomorpha)
Genes are placed on KEGG's reference pathway by orthology. The organism may not use every step.
Class: Metabolism > Glycan biosynthesis and metabolism

Biosynthesis of mammalian O-mannosyl glycans is initiated by the transfer of mannose from mannose-P-Dol to serine or threonine residue, followed by extensions with N-acetylglucosamine (GlcNAc) and galactose (Gal) to generate core M1, M2 and M3 glycans. Core M1 and M2 glycans can then be further attached by fucose residues, sialic acid terminals and sulfatded glucuroinc acid terminals. Core M3 glycan is involved in the synthesis of alpha-dystroglycan, a heavily glycosylated protein found in muscle and brain tissues. Core M3 glycan contains a tandem repeat of ribitol 5-phosphate (Rbo5P) and -alpha3-GlcA-beta3-Xyl- repeating structures. Defects of genes encoding core glycans and modified core M3 glycans are associated with various congenital diseases, such as muscular dystrophies caused by reduced O-mannosylation of alpha-dystroglycan in skeletal muscles.

## O-glycan biosynthesis, mannose type (core M3) (module M00872, partly present)
1. Dolichyl phosphate D-mannose + [Protein]-L-serine => (Man)1 (Ser/Thr)1. Dolichyl phosphate D-mannose + [Protein]-L-serine <=> Dolichyl phosphate + G13027 (R07620, EC 2.4.1.109). Catalysed by dolichyl-phosphate-mannose-protein mannosyltransferase: POMT1 (101522895), POMT2 (101522949).
2. (Man)1 (Ser/Thr)1 => (GlcNAc)1 (Man)1 (Ser/Thr)1. UDP-N-acetyl-D-glucosamine + G13027 <=> UDP + G13087 (R11407, EC 2.4.1.312). Catalysed by protein O-mannose beta-1,4-N-acetylglucosaminyltransferase: POMGNT2 (101531325).
3. (GlcNAc)1 (Man)1 (Ser/Thr)1 => O-mannose core M3. Reaction R12292. No gene is listed for this step.
4. O-mannose core M3 => Phospho-core M3. O-mannose core M3 + ATP <=> Phospho-core M3 + ADP (R12293, EC 2.7.1.183). Catalysed by glycoprotein-mannosyl O6-kinase: POMK (101535715).
5. New starting compound: CTP + D-Ribitol 5-phosphate => CDP-ribitol. CTP + D-Ribitol 5-phosphate <=> Diphosphate + CDP-ribitol (R02921, EC 2.7.7.40). Catalysed by D-ribitol-5-phosphate cytidylyltransferase: CRPPA (101527205).
6. CDP-ribitol + Phospho-core M3 => (GalNAc)1 (GlcNAc)1 (Man)1 (Rib-ol)1 (P)2 (Ser/Thr)1. Phospho-core M3 + CDP-ribitol <=> G13093 + CMP (R12294, EC 2.7.8.-). Catalysed by fukutin: FKTN (101536564).
7. (GalNAc)1 (GlcNAc)1 (Man)1 (Rib-ol)1 (P)2 (Ser/Thr)1 => (GalNAc)1 (GlcNAc)1 (Man)1 (Rib-ol)2 (P)3 (Ser/Thr)1. G13093 + CDP-ribitol <=> G13094 + CMP (R12295, EC 2.7.8.-). Catalysed by fukutin-related protein: FKRP (101536374).
8. (GalNAc)1 (GlcNAc)1 (Man)1 (Rib-ol)2 (P)3 (Ser/Thr)1 => (GalNAc)1 (GlcNAc)1 (Man)1 (Rib-ol)2 (Xyl)1 (P)3 (Ser/Thr)1. UDP-D-xylose + G13094 <=> UDP + G13095 (R12244, EC 2.4.2.61). Catalysed by alpha-dystroglycan beta1,4-xylosyltransferase: RXYLT1 (101534296).
9. (GalNAc)1 (GlcNAc)1 (Man)1 (Rib-ol)2 (Xyl)1 (P)3 (Ser/Thr)1 => (GalNAc)1 (GlcA)1 (GlcNAc)1 (Man)1 (Rib-ol)2 (Xyl)1 (P)3 (Ser/Thr)1. G13095 + UDP-D-glucuronate <=> G13096 + UDP (R12296, EC 2.4.1.-). Catalysed by beta-1,4-glucuronyltransferase 1: B4GAT1 (101523563).
10. (GalNAc)1 (GlcA)1 (GlcNAc)1 (Man)1 (Rib-ol)2 (Xyl)1 (P)3 (Ser/Thr)1 => (GalNAc)1 (GlcA)1 (GlcNAc)1 (Man)1 (Rib-ol)2 (Xyl)2 (P)3 (Ser/Thr)1. G13096 + UDP-D-xylose <=> G13097 + UDP (R12297, EC 2.4.2.-). Catalysed by glycosyltransferase-like protein LARGE: LARGE1 (101517912), LARGE2 (101529192).
11. (GalNAc)1 (GlcA)1 (GlcNAc)1 (Man)1 (Rib-ol)2 (Xyl)2 (P)3 (Ser/Thr)1 => (GalNAc)1 (GlcA)2 (GlcNAc)1 (Man)1 (Rib-ol)2 (Xyl)2 (P)3 (Ser/Thr)1. G13097 + UDP-D-glucuronate <=> G13098 + UDP (R12298, EC 2.4.1.-). Catalysed by glycosyltransferase-like protein LARGE: LARGE1, LARGE2.

## Further reactions
* (Man)1 (Ser/Thr)1 => (GlcNAc)1 (Man)1 (Ser/Thr)1. UDP-N-acetyl-D-glucosamine + G13027 <=> UDP + G13026 (R07619, EC 2.4.1.-). Catalysed by beta-1,2-N-acetylglucosaminyltransferase: POMGNT1 (101524686).
* (GlcNAc)1 (Man)1 (Ser/Thr)1 => (GlcNAc)2 (Man)1 (Ser/Thr)1. UDP-N-acetyl-D-glucosamine + G13026 <=> UDP + G13028 (R07621, EC 2.4.1.-). Catalysed by mannosyl alpha-1,6-glycoprotein beta-1,6-N-acetyl-glucosaminyltransferase, isozyme B: MGAT5B (101523068).

## Other genes on the map
* B3GAT1 (101520526): galactosylgalactosylxylosylprotein 3-beta-glucuronosyltransferase 1 [K00735; EC 2.4.1.135]
* B4GALT1 (101522535): beta-1,4-galactosyltransferase 1 isoform X1 [K07966; EC 2.4.1.22, 2.4.1.90, 2.4.1.38, 2.4.1.-]
* FUT4 (101523766): LOW QUALITY PROTEIN: alpha-(1,3)-fucosyltransferase 4 [K07632; EC 2.4.1.-]
* B4GALT2 (101526990): beta-1,4-galactosyltransferase 2 [K07967; EC 2.4.1.22, 2.4.1.90, 2.4.1.38, 2.4.1.-]
* ST3GAL3 (101528420): CMP-N-acetylneuraminate-beta-1,4-galactoside alpha-2,3-sialyltransferase isoform X1 [K00781; EC 2.4.3.6]
* CHST10 (101530879): carbohydrate sulfotransferase 10 [K09674; EC 2.8.2.-]
* FUT9 (101532027): 4-galactosyl-N-acetylglucosaminide 3-alpha-L-fucosyltransferase 9 [K03663; EC 2.4.1.152]
* B3GAT2 (101532510): galactosylgalactosylxylosylprotein 3-beta-glucuronosyltransferase 2 isoform X1 [K10157; EC 2.4.1.135]
* B4GALT3 (101536598): beta-1,4-galactosyltransferase 3 [K07968; EC 2.4.1.90, 2.4.1.38, 2.4.1.-]

## Compounds on the reference map, across all species
CTP; CDP-ribitol; D-Ribitol 5-phosphate; [Protein]-L-serine; Dolichyl phosphate D-mannose; (GlcNAc)1 (Man)1 (Ser/Thr)1; (Man)1 (Ser/Thr)1; (GlcNAc)2 (Man)1 (Ser/Thr)1; (Gal)1 (GlcA)1 (GlcNAc)1 (Man)1 (Ser/Thr)1; (Gal)2 (GlcA)1 (GlcNAc)2 (Man)1 (Ser/Thr)1; O-Mannose core M1; (Gal)1 (GlcNAc)1 (Man)1 (Neu5Ac)1 (Ser/Thr)1; O-Mannose core M2; (GlcNAc)1 (Man)1 (Ser/Thr)1; (Gal)1 (GlcA)1 (GlcNAc)1 (Man)1 (S)1 (Ser/Thr)1; (Gal)2 (GlcA)1 (GlcNAc)2 (Man)1 (S)1 (Ser/Thr)1; (Gal)2 (GlcNAc)2 (Man)1 (Neu5Ac)2 (Ser/Thr)1; O-mannose core M3; Phospho-core M3; (GalNAc)1 (GlcNAc)1 (Man)1 (Rib-ol)1 (P)2 (Ser/Thr)1; (GalNAc)1 (GlcNAc)1 (Man)1 (Rib-ol)2 (P)3 (Ser/Thr)1; (GalNAc)1 (GlcNAc)1 (Man)1 (Rib-ol)2 (Xyl)1 (P)3 (Ser/Thr)1; (GalNAc)1 (GlcA)1 (GlcNAc)1 (Man)1 (Rib-ol)2 (Xyl)1 (P)3 (Ser/Thr)1; (GalNAc)1 (GlcA)1 (GlcNAc)1 (Man)1 (Rib-ol)2 (Xyl)2 (P)3 (Ser/Thr)1; (GalNAc)1 (GlcA)2 (GlcNAc)1 (Man)1 (Rib-ol)2 (Xyl)2 (P)3 (Ser/Thr)1; (GalNAc)1 (GlcA)2 (GlcNAc)1 (Man)1 (Rib-ol)2 (Xyl)2 (*)1 (P)3 (Ser/Thr)1; (Gal)1 (GlcNAc)1 (LFuc)1 (Man)1 (Ser/Thr)1

## Related pathways
* N-Glycan biosynthesis
